Carbohydrates and related molecules in Enterococcus italicus DSM 15952
Subsystem of EMBL GEMs Enterococcus italicus DSM 15952, a genome-scale metabolic model of Enterococcus italicus DSM 15952. It holds 9 reactions and 7 genes.
The model file names no subsystems; reactions are grouped by the subsystem or pathway that their identifiers have in BiGG, VMH, KEGG or MetaCyc, so a group may be only a fragment of its pathway.

reaction | equation | compartment | EC | gene rule | PMID
ARABRr: Arabinose reductase | L-Arabinose + H+ + NADPH <=> NADP+ + L Arabinitol | cytosol | 1.1.1.2, 1.1.1.21 | WP_007209089.1 | -
BG_CELLB: Beta glucosidase  cellobiose | H2O + Cellobiose => 2 D-Glucose | extracellular space | 3.2.1.21, 3.2.1.74 | WP_007209083.1 | -
BG_MADG: Beta glucosidase  methyl alpha D glucoside | H2O + Alpha Methyl D glucoside => D-Glucose + Methanol | extracellular space | 3.2.1.21 | WP_007209083.1 | -
BG_MBDG: Beta glucosidase | H2O + Beta Methylglucoside => D-Glucose + Methanol | extracellular space | 3.2.1.21 | WP_007209083.1 | -
GLXCBL: Glyoxalate carboligase | 2 Glyoxylate + H+ => CO2 + 2 Hydroxy 3 oxopropanoate | cytosol | 4.1.1.47 | WP_007207342.1 | -
HOXPRx: 2 hydroxy 3 oxopropionate reductase  NAD | (R)-Glycerate + NAD+ <=> H+ + NADH + 2 Hydroxy 3 oxopropanoate | cytosol | 1.1.1, 1.1.1.60 | WP_007208595.1 | -
MLTG6: Maltodextrin glucosidase  dextrin | 2 H2O + Dextrin => 2 D-Glucose | cytosol | - | WP_007207691.1 | -
PGMT_B: B phosphoglucomutase | Beta D glucose 6 phosphate <=> Beta D Glucose 1 phosphate | cytosol | 5.4.2.6 | WP_007208877.1 | -
S6PG: Salicin 6 phosphate glucohydrolase | H2O + Salicin 6-phosphate => D-Glucose 6-phosphate + 2 Hydroxymethyl phenol | cytosol | 3.2.1.86 | WP_007207939.1 | -